One subsystem of AGORA2 Parasporobacterium paucivorans DSM 15970, a genome-scale metabolic model of Parasporobacterium paucivorans DSM 15970, version 2.01: 26 reactions and 16 genes.
Reactions are grouped by the subsystem they have in other AGORA2 strains.

1. Cobinamide adenyltransferase, EC 2.5.1.17
   ATP + Cobinamide + H+ ⇌ Adenosyl cobinamide + triphosphate(5-)  (cytoplasm)
   Genes: BUA79_RS02615 or BUA79_RS05730
   MetaNetX MNXR81868

2. adenosylcobinamide amidohydrolase, EC 3.5.1.90
   adenosyl-cobyric acid + 1-Aminopropan-2-ol ⇌ Adenosyl cobinamide + H2O  (cytoplasm)
   Genes: BUA79_RS10910
   MetaNetX MNXR81558

3. Adenosyl cobinamide kinase, EC 2.7.1.156
   Adenosyl cobinamide + ATP → Adenosyl cobinamide phosphate + ADP + H+  (cytoplasm)
   Genes: BUA79_RS10885
   MetaNetX MNXR81559

4. Adenosyl cobinamide phosphate guanyltransferase, EC 2.7.1.156
   Adenosyl cobinamide phosphate + GTP + H+ → Adenosine-GDP-cobinamide + Diphosphate  (cytoplasm)
   Genes: BUA79_RS10885
   MetaNetX MNXR356

5. Adenosylcobalamin 5-phosphate synthase, EC 3.1.3.73
   Adenosine-GDP-cobinamide + N1-(alpha-D-ribosyl)-5,6-dimethylbenzimidazole → Adenosylcobalamin + GMP + H+  (cytoplasm)
   Genes: BUA79_RS10890
   MetaNetX MNXR81563

6. Adenosyl cobinamide kinase (GTP), EC 2.7.1.156
   Adenosyl cobinamide + GTP → Adenosyl cobinamide phosphate + GDP + H+  (cytoplasm)
   Genes: BUA79_RS10885
   MetaNetX MNXR85460

7. precorrin-8X methylmutase, EC 5.4.1.2
   cobalt-precorrin 8 ⇌ Cobyrinate  (cytoplasm)
   Genes: BUA79_RS03995
   MetaNetX MNXR82041

8. Oxygen Independent coproporphyrinogen-III oxidase, EC 1.3.99.22
   2 S-Adenosyl-L-methionine + Coproporphyrinogen III → 2 CO2 + 2 5-Deoxyadenosine + 2 L-methionine + Protoporphyrinogen IX  (cytoplasm)
   MetaNetX MNXR1273

9. cob(I)yrinic acid a,c-diamide adenosyltransferase, EC 2.5.1.17
   ATP + Cob(I)yrinate a,c diamide + H+ → Adenosyl cobyrinate diamide + triphosphate(5-)  (cytoplasm)
   Genes: BUA79_RS02615 or BUA79_RS05730
   MetaNetX MNXR82082

10. adenosylcobyric acid synthase (glutamine-hydrolysing), EC 6.3.5.10
   Adenosyl cobyrinate diamide + 4 ATP + 4 L-glutamine + 4 H2O → adenosyl-cobyric acid + 4 ADP + 4 L-glutamate + 4 H+ + 4 phosphate  (cytoplasm)
   Genes: BUA79_RS03990
   MetaNetX MNXR81554

11. adenosylcobinamide-phosphate synthase, EC 6.3.1.10
   adenosyl-cobyric acid + 1-Aminopropan-2-ol + ATP → Adenosyl cobinamide + ADP + H+ + phosphate  (cytoplasm)
   Genes: BUA79_RS10905
   MetaNetX MNXR81553

12. adenosylcobinamide-phosphate synthase, EC 6.3.1.10
   adenosyl-cobyric acid + D-1-Aminopropan-2-ol O-phosphate + ATP → Adenosyl cobinamide phosphate + ADP + H+ + phosphate  (cytoplasm)
   Genes: BUA79_RS10905
   MetaNetX MNXR469

13. precorrin-3B C17-methyltransferase, EC 2.1.1.131
   S-Adenosyl-L-methionine + Precorrin 3B → S-Adenosyl-L-homocysteine + 3 H+ + Precorrin 4  (cytoplasm)
   Genes: BUA79_RS03975
   MetaNetX MNXR4114

14. S adenosyl L methionine precorrin 1 C methyltransferase
   S-Adenosyl-L-methionine + Precorrin 1 ⇌ S-Adenosyl-L-homocysteine + dihydrosirohydrochlorin  (cytoplasm)
   Genes: BUA79_RS03940
   MetaNetX MNXR6043

15. S adenosyl L methionine uroporphyrinogen III C methyltransferase
   S-Adenosyl-L-methionine + Uroporphyrinogen III ⇌ S-Adenosyl-L-homocysteine + H+ + Precorrin 1  (cytoplasm)
   Genes: BUA79_RS03940
   MetaNetX MNXR5475

16. precorrin-2 C20-methyltransferase, EC 2.1.1.130
   S-Adenosyl-L-methionine + dihydrosirohydrochlorin → S-Adenosyl-L-homocysteine + H+ + Precorrin 3 A  (cytoplasm)
   Genes: BUA79_RS03960
   MetaNetX MNXR4115

17. sirohydrochlorin dehydrogenase (NAD), EC 1.3.1.76, 2.1.1.107
   dihydrosirohydrochlorin + NAD+ → H+ + NADH + sirohydrochlorin  (cytoplasm)
   MetaNetX MNXR69898

18. sirohydrochlorin cobaltochelatase, irreversible, EC 4.99.1.3
   Co2+ + sirohydrochlorin → cobalt-precorrin 2 + H+  (cytoplasm)
   Genes: BUA79_RS03900
   MetaNetX MNXR85382

19. precorrin-2 C20-methyltransferase, EC 2.1.1.130
   S-Adenosyl-L-methionine + cobalt-precorrin 2 → S-Adenosyl-L-homocysteine + cobalt-precorrin 3 + H+  (cytoplasm)
   Genes: BUA79_RS03960
   MetaNetX MNXR82029

20. precorrin-3B C17-methyltransferase, EC 2.1.1.131
   S-Adenosyl-L-methionine + cobalt-precorrin 3 → S-Adenosyl-L-homocysteine + cobalt-precorrin 4  (cytoplasm)
   Genes: BUA79_RS03975
   MetaNetX MNXR68567

21. precorrin-4 C11-methyltransferase, EC 2.1.1.133
   S-Adenosyl-L-methionine + cobalt-precorrin 4 → S-Adenosyl-L-homocysteine + cobalt-precorrin 5 + H+  (cytoplasm)
   Genes: BUA79_RS03965
   MetaNetX MNXR68568

22. sirohydrochlorin ferrochelatase, EC 2.1.1.107, 1.3.1.76, 4.99.1.4
   Fe2+ + sirohydrochlorin → 3 H+ + Siroheme  (cytoplasm)
   Genes: BUA79_RS03900
   MetaNetX MNXR69900

23. precorrin-4 C11-methyltransferase, EC 2.1.1.133
   S-Adenosyl-L-methionine + Precorrin 4 → S-Adenosyl-L-homocysteine + H+ + Precorrin 5  (cytoplasm)
   Genes: BUA79_RS03965
   MetaNetX MNXR4113

24. precorrin-8X methylmutase, EC 5.4.1.2
   H+ + Precorrin 8 → Hydrogenobyrinate  (cytoplasm)
   Genes: BUA79_RS03995
   MetaNetX MNXR83577

25. alpha-ribazole 5-phosphate phosphatase, EC 3.1.3.-
   N1-(5-Phospho-alpha-D-ribosyl)-5,6-dimethylbenzimidazole + H2O → phosphate + N1-(alpha-D-ribosyl)-5,6-dimethylbenzimidazole  (cytoplasm)
   Genes: BUA79_RS10900 or BUA79_RS07910
   MetaNetX MNXR4671

26. threonine-phosphate decarboxylase, EC 4.1.1.81
   H+ + L-Threonine O-3-phosphate → D-1-Aminopropan-2-ol O-phosphate + CO2  (cytoplasm)
   Genes: BUA79_RS10915
   MetaNetX MNXR5061

Subsystem: Vitamin B12 metabolism